Fatty acid biosynthesis in Candidatus Jettenia caeni

Class: Lipid metabolism. Proteins placed by automatic annotation (unreviewed entries).

Member: beta-ketoacyl-[acyl-carrier-protein] synthase III (EC 2.3.1.180). Genes: fabH (KSU1_B0309, I3IHH1)
  malonyl-[ACP] + acetyl-CoA + H(+) = 3-oxobutanoyl-[ACP] + CO2 + CoA [RHEA:12080]
Member: 3-oxoacyl-[acyl-carrier-protein] reductase (EC 1.1.1.100). Genes: KSU1_C1590 (I3IN91)
  a (3R)-hydroxyacyl-[ACP] + NADP(+) = a 3-oxoacyl-[ACP] + NADPH + H(+) [RHEA:17397]
Member: beta-ketoacyl-[acyl-carrier-protein] synthase I (EC 2.3.1.41); beta-ketoacyl-[acyl-carrier-protein] synthase II (EC 2.3.1.179). Genes: KSU1_B0312 (I3IHH4), KSU1_C1687 (I3INI8)
  a fatty acyl-[ACP] + malonyl-[ACP] + H(+) = a 3-oxoacyl-[ACP] + holo-[ACP] + CO2 [RHEA:22836]
  (9Z)-hexadecenoyl-[ACP] + malonyl-[ACP] + H(+) = 3-oxo-(11Z)-octadecenoyl-[ACP] + holo-[ACP] + CO2 [RHEA:55040]
Other members. Genes: acpP (KSU1_B0311, I3IHH3), KSU1_D0448 (I3IPW2)
